Cell cycle organisation > organelle division > mitochondrion and peroxisome division > division factor (PMD)
Carpinus fangiana, MapMan bin assignment (PLAZA 5.0)

Identifier: 13.6.2.3
Parent bin: Cell cycle organisation > organelle division > mitochondrion and peroxisome division

Genes assigned to this bin (1):
- Cfa021376
